# Valine, leucine and isoleucine biosynthesis - Paenarthrobacter ilicis
KEGG pathway pil00290
Organism: Paenarthrobacter ilicis (Prokaryotes > Bacteria > Actinomycetota > Paenarthrobacter)
Derived from the reference map by orthology, which does not show that the pathway is active here.
Only part of this genome's gene assignments is listed here.
Class: Metabolism > Amino acid metabolism

## Reactions
Pyruvate => (S)-2-Acetolactate. (S)-2-Acetolactate + CO2 <=> 2 Pyruvate (R00226, EC 2.2.1.6). Catalysed by acetolactate synthase I/III small subunit: ilvN (GMCHHGAN_002243).
2-Oxobutanoate => (S)-2-Aceto-2-hydroxybutanoate. Pyruvate + 2-Oxobutanoate <=> (S)-2-Aceto-2-hydroxybutanoate + CO2 (R08648, EC 2.2.1.6). Catalysed by acetolactate synthase I/III small subunit: ilvN.
(R)-2-Methylmalate => 2-Methylmaleate. (R)-2-Methylmalate <=> 2-Methylmaleate + H2O (R03896, EC 4.2.1.35). Catalysed by 3-isopropylmalate/(R)-2-methylmalate dehydratase small subunit: leuD (GMCHHGAN_002220).
2-Methylmaleate => D-erythro-3-Methylmalate. 2-Methylmaleate + H2O <=> D-erythro-3-Methylmalate (R03898, EC 4.2.1.35). Catalysed by 3-isopropylmalate/(R)-2-methylmalate dehydratase small subunit: leuD.
alpha-Isopropylmalate <=> 2-Isopropylmaleate. alpha-Isopropylmalate <=> 2-Isopropylmaleate + H2O (R03968, EC 4.2.1.33). Catalysed by 3-isopropylmalate/(R)-2-methylmalate dehydratase small subunit: leuD.
(2R,3S)-3-Isopropylmalate <=> 2-Isopropylmaleate. (2R,3S)-3-Isopropylmalate <=> 2-Isopropylmaleate + H2O (R04001, EC 4.2.1.33). Catalysed by 3-isopropylmalate/(R)-2-methylmalate dehydratase small subunit: leuD.

## Modules complete in this genome
Isoleucine biosynthesis, threonine => 2-oxobutanoate => isoleucine (M00570)
